# Protein homeostasis > protein quality control > smallHsp holdase chaperone activities > class-C-VII protein

Organism: Arabidopsis thaliana
Source: MapMan bin assignment (MapMan store resource 532)

Genes assigned to this bin (1):
- AT5G47600 (HSP20-like chaperones superfamily protein)

Identifier: 19.1.8.7
Parent bin: Protein homeostasis > protein quality control > smallHsp holdase chaperone activities
